# Sulfur metabolism - Amylibacter sp. IMCC11727
KEGG pathway amyl00920
Organism: Amylibacter sp. IMCC11727 (Prokaryotes > Bacteria > Alphaproteobacteria > Amylibacter)
The steps and any description are KEGG's general ones. This genome's genes are matched to them by orthology.
Only part of this genome's gene assignments is listed here.
Class: Metabolism > Energy metabolism

[Reactions]
  3'-Phosphoadenylyl sulfate => Sulfite. Thioredoxin + 3'-Phosphoadenylyl sulfate <=> Thioredoxin disulfide + Sulfite + Adenosine 3',5'-bisphosphate (R02021, EC 1.8.4.8). Catalysed by phosphoadenosine phosphosulfate reductase: QBD29_11750.
  L-Serine => O-Acetyl-L-serine. L-Serine + Acetyl-CoA <=> O-Acetyl-L-serine + CoA (R00586, EC 2.3.1.30). Catalysed by serine O-acetyltransferase: cysE (QBD29_11985).
  S,S-Dimethyl-beta-propiothetin <=> Dimethyl sulfide + Acrylic acid (R02574, EC 4.4.1.3). Catalysed by dimethylpropiothetin dethiomethylase: QBD29_09705.
  3'-Phosphoadenylyl sulfate => Adenylyl sulfate. 3'-Phosphoadenylyl sulfate + H2O <=> Adenylyl sulfate + Orthophosphate (R00508, EC 3.1.3.7). Catalysed by 3'(2'), 5'-bisphosphate nucleotidase: cysQ (QBD29_01235).
  O-Succinyl-L-homoserine + Hydrogen sulfide => Succinate + L-Homocysteine. O-Succinyl-L-homoserine + Hydrogen sulfide <=> L-Homocysteine + Succinate (R01288, EC 2.5.1.-). Catalysed by O-succinylhomoserine sulfhydrylase: metZ (QBD29_12215).
  Sulfite => Sulfate. Sulfite + Quinone + H2O <=> Sulfate + Hydroquinone (R11487, EC 1.8.5.6). Catalysed by sulfite dehydrogenase (quinone) subunit SoeC: QBD29_12885.
  Methanethiol => Hydrogen sulfide. Methanethiol + Oxygen + H2O <=> Hydrogen sulfide + Formaldehyde + Hydrogen peroxide (R01851, EC 1.8.3.4). Catalysed by methanethiol oxidase: QBD29_14720.
  Thiosulfate => Sulfite. Thiosulfate + Cyanide ion <=> Sulfite + Thiocyanate (R01931, EC 2.8.1.1). Catalysed by thiosulfate/3-mercaptopyruvate sulfurtransferase: sseA (QBD29_02735).
  L-Homoserine => O-Succinyl-L-homoserine. Succinyl-CoA + L-Homoserine <=> CoA + O-Succinyl-L-homoserine (R01777, EC 2.3.1.46). Catalysed by homoserine O-succinyltransferase/O-acetyltransferase: metA (QBD29_11095).

[Other genes on the map]
  QBD29_12845: ABC transporter ATP-binding protein [K10831; EC 7.6.2.7]
  QBD29_12840: ABC transporter substrate-binding protein [K15551]
  QBD29_12850: ABC transporter permease [K15552]

[Modules complete in this genome]
  Cysteine biosynthesis, serine => cysteine (M00021)
